Organism: Ellagibacter isourolithinifaciens. Proteins placed by automatic annotation (unreviewed entries).

Sub-pathway: (S)-dihydroorotate from bicarbonate
Step 1 of 3: carbamoyl-phosphate synthase (glutamine-hydrolyzing) (EC 6.3.5.5); glutaminase (EC 3.5.1.2). Genes: carA (F8C90_00580, A0A6N6NPA0)
  hydrogencarbonate + L-glutamine + 2 ATP + H2O = carbamoyl phosphate + L-glutamate + 2 ADP + phosphate + 2 H(+) [RHEA:18633]
  L-glutamine + H2O = L-glutamate + NH4(+) [RHEA:15889]
Step 1 of 3: carbamoyl-phosphate synthase (glutamine-hydrolyzing) (EC 6.3.5.5); carbamoyl-phosphate synthase (ammonia) (EC 6.3.4.16). Genes: carB (F8C90_00585, A0A6N6NUB0)
  hydrogencarbonate + L-glutamine + 2 ATP + H2O = carbamoyl phosphate + L-glutamate + 2 ADP + phosphate + 2 H(+) [RHEA:18633]
  hydrogencarbonate + NH4(+) + 2 ATP = carbamoyl phosphate + 2 ADP + phosphate + 2 H(+) [RHEA:18029]
Step 2 of 3: aspartate carbamoyltransferase (EC 2.1.3.2). Genes: pyrB (F8C90_00570, A0A6N6NPH3)
  carbamoyl phosphate + L-aspartate = N-carbamoyl-L-aspartate + phosphate + H(+) [RHEA:20013]
Step 3 of 3: dihydroorotase (EC 3.5.2.3). Genes: pyrC (F8C90_00575, A0A6N6NRG2)
  (S)-dihydroorotate + H2O = N-carbamoyl-L-aspartate + H(+) [RHEA:24296]

Sub-pathway: UMP from orotate
Step 1 of 2: orotate phosphoribosyltransferase (EC 2.4.2.10). Genes: pyrE (F8C90_05170, A0A6N6NMX7)
  orotidine 5'-phosphate + diphosphate = orotate + 5-phospho-alpha-D-ribose 1-diphosphate [RHEA:10380]
Step 2 of 2: orotidine-5'-phosphate decarboxylase (EC 4.1.1.23). Genes: pyrF (F8C90_00600, A0A6N6NRK6)
  orotidine 5'-phosphate + H(+) = UMP + CO2 [RHEA:11596]

Not placed at a step:
Member. Genes: pyrD (F8C90_00595, A0A6N6NV60)
  (S)-dihydroorotate + A = orotate + AH2 [RHEA:18073]

Pathway: UMP biosynthesis via de novo pathway (pyrimidine metabolism) in Ellagibacter isourolithinifaciens.
